# Folate transport and metabolism - Methanoculleus submarinus
KEGG pathway msum04981
Organism: Methanoculleus submarinus (Prokaryotes > Archaea > Methanobacteriota > Methanoculleus)
Projected from a reference pathway through KEGG orthologs, so not all of it need apply to this organism.
Class: Organismal Systems > Digestive system

Genes:
  OH143_02020: 5-formyltetrahydrofolate cyclo-ligase [K01934; EC 6.3.3.2]
  OH143_03415: serine hydroxymethyltransferase [K00600; EC 2.1.2.1]
  OH143_09470: thymidylate synthase [K00560; EC 2.1.1.45]
